Organism: Paenibacillus popilliae ATCC 14706. Proteins placed by automatic annotation (unreviewed entries).

Sub-pathway: protein N(6)-(lipoyl)lysine from octanoyl-[acyl-carrier-protein]
Step 1 of 2: lipoyl(octanoyl) transferase (EC 2.3.1.181). Genes: lipB (PPOP_3113, M9M7J9)
  octanoyl-[ACP] + L-lysyl-[protein] = N(6)-octanoyl-L-lysyl-[protein] + holo-[ACP] + H(+) [RHEA:17665]

Pathway: protein lipoylation via endogenous pathway (protein modification) in Paenibacillus popilliae ATCC 14706.
